Organism: Novispirillum itersonii. Proteins placed by automatic annotation (unreviewed entries).

Sub-pathway: GMP from XMP (L-Gln route)
Step 1 of 1: GMP synthase (glutamine-hydrolyzing) (EC 6.3.5.2). Genes: guaA (FHS48_001002, A0A7W9ZE69)
  XMP + L-glutamine + ATP + H2O = GMP + L-glutamate + AMP + diphosphate + 2 H(+) [RHEA:11680]

Pathway: GMP biosynthesis (purine metabolism) in Novispirillum itersonii.
